LSM12: predicted functional interactions
Reactome functional interaction network. Organism: Homo sapiens.

LSM12 has a predicted functional interaction (classifier score) with ATXN2 (0.90), ATXN2L (0.93), DDX6 (0.91), PABPC4 (0.89).